Organism: Kluyvera cryocrescens. Proteins placed by automatic annotation (unreviewed entries).

Sub-pathway: 2-oxobutanoate from L-threonine
Step 1 of 1: threonine ammonia-lyase (EC 4.3.1.19). Genes: ilvA (NCTC12993_03995, A0A485B3L1)
  L-threonine = 2-oxobutanoate + NH4(+) [RHEA:22108]

Sub-pathway: L-isoleucine from 2-oxobutanoate
Step 1 of 4: acetolactate synthase (EC 2.2.1.6). Genes: ilvH (NCTC12993_04701, A0A2X3EL90), ilvN (NCTC12993_03664, A0A485B3M7), ilvI_3 (NCTC12993_04700, A0A485BHF1)
  2 pyruvate + H(+) = (2S)-2-acetolactate + CO2 [RHEA:25249]
Step 2 of 4: ketol-acid reductoisomerase (NADP(+)) (EC 1.1.1.86); ketol-acid reductoisomerase [NAD(P)(+)] (EC 1.1.1.383). Genes: ilvC (NCTC12993_04011, A0A2X3E8M5)
  (2R)-2,3-dihydroxy-3-methylbutanoate + NADP(+) = (2S)-2-acetolactate + NADPH + H(+) [RHEA:22068]
  (2R,3R)-2,3-dihydroxy-3-methylpentanoate + NADP(+) = (S)-2-ethyl-2-hydroxy-3-oxobutanoate + NADPH + H(+) [RHEA:13493]

Pathway: L-isoleucine biosynthesis (amino-acid biosynthesis) in Kluyvera cryocrescens.
